Trans-cinnamate biosynthesis in Gossypium anomalum

Class: Phenylpropanoid metabolism. Proteins placed by automatic annotation (unreviewed entries).

Sub-pathway: trans-cinnamate from L-phenylalanine
Step 1 of 1: phenylalanine ammonia-lyase (EC 4.3.1.24); phenylalanine/tyrosine ammonia-lyase (EC 4.3.1.25). Genes: CXB51_014815 (A0A8J5YK91), CXB51_002952 (A0A8J5ZGK5), CXB51_002465 (A0A8J5ZL60), CXB51_029541 (A0A8J6CPH6), CXB51_024583 (A0A8J6CS82), CXB51_002953 (A0A8J6DAA2)
  L-phenylalanine = (E)-cinnamate + NH4(+) [RHEA:21384]
